Trueperella pyogenes TP4479
===========================

Carbohydrate-active enzymes of this genome, by CAZy family (locus or protein name [GenBank protein]).
Taxonomy ID: 1661
Lineage: cellular organisms; Bacteria; Bacillati; Actinomycetota; Actinomycetes; Actinomycetales; Actinomycetaceae; Trueperella
Glycoside Hydrolases (GH) in 41 proteins; GlycosylTransferases (GT) in 27 proteins; Carbohydrate Esterases (CE) in 2 proteins; Carbohydrate-Binding Modules (CBM) in 12 proteins

GH2 (5): DC090_02070 [AWG03326.1]; DC090_01695 [AWG03260.1]; DC090_02160 [AWG03339.1]; DC090_02110 [AWG04888.1]; DC090_00390 [AWG03032.1]
GH3 (1): DC090_00380 [AWG03030.1]
GH4 (1): DC090_03580 [AWG03582.1]
GH13 (9): DC090_01035 [AWG03140.1]; DC090_01830 [AWG03282.1]; DC090_00985 [AWG03132.1]; DC090_06395 [AWG04081.1]; DC090_03410 [AWG03556.1]; DC090_06190 [AWG04043.1]; DC090_09980 (TreY) [AWG04718.1]; DC090_00990 (TreS) [AWG03133.1]; DC090_06170 [AWG04039.1]
GH13+CBM48+GH13 (1): DC090_10300 [AWG04777.1]
GH16 (1): DC090_05015 [AWG03834.1]
GH20+CBM32 (1): DC090_02075 [AWG03327.1]
GH29 (1): DC090_04700 [AWG03775.1]
GH31 (2): DC090_06390 [AWG04080.1]; DC090_02255 [AWG03357.1]
GH33 (1): DC090_07800 [AWG04339.1]
GH33+GH123+CBM32 (1): DC090_04895 [AWG03812.1]
GH36 (2): DC090_03770 [AWG03613.1]; DC090_05010 [AWG03833.1]
GH63 (1): DC090_02135 [AWG03337.1]
GH73 (1): DC090_07500 [AWG04286.1]
GH77 (1): DC090_00490 (MalQ) [AWG03047.1]
GH112 (1): DC090_04645 (GnpA) [AWG03765.1]
GH123 (1): DC090_05265 [AWG03880.1]
GH136 (1): DC090_06510 [AWG04102.1]
GT2 (11): DC090_00545 [AWG03054.1]; DC090_06660 [AWG04129.1]; DC090_00570 [AWG03059.1]; DC090_09600 [AWG04652.1]; DC090_06710 [AWG04138.1]; DC090_06575 [AWG04114.1]; DC090_00585 [AWG03062.1]; DC090_03530 [AWG03574.1]; DC090_00555 [AWG03056.1]; DC090_06560 [AWG04111.1]; DC090_06555 [AWG04110.1]
GT4 (8): DC090_08300 [AWG04424.1]; DC090_06630 [AWG04125.1]; DC090_06605 [AWG04120.1]; DC090_00600 [AWG03065.1]; DC090_09210 [AWG04585.1]; DC090_09905 [AWG04708.1]; DC090_06615 [AWG04122.1]; DC090_06670 [AWG04131.1]
GT28 (1): DC090_10560 (MurG) [AWG04824.1]
GT35 (1): DC090_00955 [AWG03126.1]
GT39 (1): DC090_05815 [AWG03978.1]
GT51 (2): DC090_03395 [AWG03555.1]; DC090_04240 [AWG03695.1]
GT119 (2): DC090_10565 [AWG04825.1]; DC090_04060 [AWG03667.1]
GTnc (1): DC090_06655 [AWG04963.1]
CE9 (1): DC090_01270 [AWG03182.1]
CE14 (1): DC090_06055 (McA) [AWG04020.1]
CBM32+GH101+CBM32 (1): DC090_00905 [AWG03117.1]
CBM32+GH16 (1): DC090_03750 [AWG03609.1]
CBM32+GH20+CBM32 (1): DC090_00900 [AWG03116.1]
CBM48+GH13 (4): DC090_09975 (GlgX) [AWG04717.1]; DC090_01000 [AWG03135.1]; DC090_09985 (TreZ) [AWG04719.1]; DC090_00945 (GlgX) [AWG03124.1]
CBM50 (1): DC090_01395 [AWG03206.1]
CBM50+CBM50+CBM50+GH23 (1): DC090_10125 [AWG04743.1]